Alanine, aspartate and glutamate metabolism - Serratia nematodiphila
KEGG pathway snem00250
Organism: Serratia nematodiphila (Prokaryotes > Bacteria > Enterobacteria > Serratia)
Derived from the reference map by orthology, which does not show that the pathway is active here.
Class: Metabolism > Amino acid metabolism

## GABA (gamma-Aminobutyrate) shunt (module M00027, partly present)
1. L-Glutamate => 4-Aminobutanoate. Reaction R00261. No gene is listed for this step.
2. 4-Aminobutanoate <=> Succinate semialdehyde. 4-Aminobutanoate + 2-Oxoglutarate <=> Succinate semialdehyde + L-Glutamate (R01648, EC 2.6.1.19). Catalysed by 4-aminobutyrate aminotransferase: NLX84_21870.
3. Succinate semialdehyde => Succinate. Succinate semialdehyde + NAD+ + H2O <=> Succinate + NADH + H+ (R00713, EC 1.2.1.16). Catalysed by succinate-semialdehyde dehydrogenase / glutarate-semialdehyde dehydrogenase: NLX84_12770, gabD (NLX84_15625), NLX84_21865. Alternatively: Succinate semialdehyde + NADP+ + H2O <=> Succinate + NADPH + H+ (R00714, EC 1.2.1.16, 1.2.1.79). Catalysed by succinate-semialdehyde dehydrogenase / glutarate-semialdehyde dehydrogenase: NLX84_12770, gabD, NLX84_21865.

## Further reactions
- L-Glutamate <=> Ammonia + 2-Oxoglutarate. L-Glutamate + NAD+ + H2O <=> 2-Oxoglutarate + Ammonia + NADH + H+ (R00243, EC 1.4.1.3). Catalysed by glutamate dehydrogenase (NAD(P)+): NLX84_12480.
- L-Glutamate <=> Ammonia + 2-Oxoglutarate. L-Glutamate + NADP+ + H2O <=> 2-Oxoglutarate + Ammonia + NADPH + H+ (R00248, EC 1.4.1.13, 1.4.1.3, 1.4.1.4). Catalysed by glutamate dehydrogenase (NAD(P)+): NLX84_12480; glutamate dehydrogenase (NADP+): gdhA (NLX84_23880); glutamate synthase (NADPH) small chain: NLX84_22050.
- L-Glutamine + 2-Oxoglutarate => L-Glutamate. 2 L-Glutamate + NADP+ <=> L-Glutamine + 2-Oxoglutarate + NADPH + H+ (R00114, EC 1.4.1.13). Catalysed by glutamate synthase (NADPH) small chain: NLX84_22050.
- L-Glutamate => L-Glutamine. ATP + L-Glutamate + Ammonia <=> ADP + Orthophosphate + L-Glutamine (R00253, EC 6.3.1.2). Catalysed by glutamine synthetase: glnA (NLX84_24665).
- L-Glutamine => Ammonia + L-Glutamate. L-Glutamine + H2O <=> L-Glutamate + Ammonia (R00256, EC 3.5.1.2, 6.3.5.5). Catalysed by glutaminase: glsB (NLX84_21030); carbamoyl-phosphate synthase large subunit: carB (NLX84_03240); carbamoyl-phosphate synthase small subunit: carA (NLX84_03235).
- L-Glutamine => Carbamoyl phosphate. 2 ATP + L-Glutamine + HCO3- + H2O <=> 2 ADP + Orthophosphate + L-Glutamate + Carbamoyl phosphate (R00575, EC 6.3.5.5). Catalysed by carbamoyl-phosphate synthase large subunit: carB; carbamoyl-phosphate synthase small subunit: carA.
- 2-Oxoglutaramate => 2-Oxoglutarate. 2-Oxoglutaramate + H2O <=> 2-Oxoglutarate + Ammonia (R00269, EC 3.5.1.3). Catalysed by omega-amidase: NLX84_04175.
- L-Glutamine => 5-Phosphoribosylamine. 5-Phosphoribosylamine + Diphosphate + L-Glutamate <=> L-Glutamine + 5-Phospho-alpha-D-ribose 1-diphosphate + H2O (R01072, EC 2.4.2.14). Catalysed by amidophosphoribosyltransferase: purF (NLX84_17265).
- (S)-1-Pyrroline-5-carboxylate <=> L-Glutamate. (S)-1-Pyrroline-5-carboxylate + NAD+ + 2 H2O <=> L-Glutamate + NADH + H+ (R00707, EC 1.2.1.88). Catalysed by RHH-type transcriptional regulator, proline utilization regulon repressor / proline dehydrogenase / delta 1-pyrroline-5-carboxylate dehydrogenase: putA (NLX84_14725).
- (S)-1-Pyrroline-5-carboxylate <=> L-Glutamate. (S)-1-Pyrroline-5-carboxylate + NADP+ + 2 H2O <=> L-Glutamate + NADPH + H+ (R00708, EC 1.2.1.88). Catalysed by RHH-type transcriptional regulator, proline utilization regulon repressor / proline dehydrogenase / delta 1-pyrroline-5-carboxylate dehydrogenase: putA.
- L-Alanine <=> Pyruvate. L-Alanine + 2-Oxoglutarate <=> Pyruvate + L-Glutamate (R00258, EC 2.6.1.2). Catalysed by alanine-synthesizing transaminase: NLX84_17145.
- 2-Oxosuccinamate => Oxaloacetate. 2-Oxosuccinamate + H2O <=> Oxaloacetate + Ammonia (R00348, EC 3.5.1.3). Catalysed by omega-amidase: NLX84_04175.
- L-Aspartate <=> Oxaloacetate. L-Aspartate + 2-Oxoglutarate <=> Oxaloacetate + L-Glutamate (R00355, EC 2.6.1.1). Catalysed by aspartate aminotransferase: NLX84_08615.
- L-Aspartate => Oxaloacetate. L-Aspartate + H2O + Oxygen <=> Oxaloacetate + Ammonia + Hydrogen peroxide (R00357, EC 1.4.3.16). Catalysed by L-aspartate oxidase: nadB (NLX84_18945).
- L-Aspartate => L-Asparagine. ATP + L-Aspartate + Ammonia <=> AMP + Diphosphate + L-Asparagine (R00483, EC 6.3.1.1). Catalysed by aspartate--ammonia ligase: asnA (NLX84_24810).
- L-Asparagine => L-Aspartate. L-Asparagine + H2O <=> L-Aspartate + Ammonia (R00485, EC 3.5.1.1). Catalysed by L-asparaginase: ansB (NLX84_08495), ansA (NLX84_13795); L-asparaginase / beta-aspartyl-peptidase: NLX84_07680.
- L-Aspartate => Fumarate. L-Aspartate <=> Fumarate + Ammonia (R00490, EC 4.3.1.1). Catalysed by aspartate ammonia-lyase: aspA (NLX84_01505).
- L-Aspartate <=> L-Asparagine. ATP + L-Aspartate + L-Glutamine + H2O <=> AMP + Diphosphate + L-Asparagine + L-Glutamate (R00578, EC 6.3.5.4). Catalysed by asparagine synthase (glutamine-hydrolysing): asnB (NLX84_05910).
- L-Aspartate => N-Carbamoyl-L-aspartate. Carbamoyl phosphate + L-Aspartate <=> Orthophosphate + N-Carbamoyl-L-aspartate (R01397, EC 2.1.3.2). Catalysed by aspartate carbamoyltransferase catalytic subunit: pyrB (NLX84_02225); aspartate carbamoyltransferase regulatory subunit: pyrI (NLX84_02220).
- L-Aspartate => N-(L-Arginino)succinate. ATP + L-Citrulline + L-Aspartate <=> AMP + Diphosphate + N-(L-Arginino)succinate (R01954, EC 6.3.4.5). Catalysed by argininosuccinate synthase: NLX84_24220.
- N-(L-Arginino)succinate => Fumarate. N-(L-Arginino)succinate <=> Fumarate + L-Arginine (R01086, EC 4.3.2.1). Catalysed by argininosuccinate lyase: argH (NLX84_24215).

## Compounds on the reference map, across all species
Ammonia; Pyruvate; L-Glutamate; 2-Oxoglutarate; Oxaloacetate; L-Alanine; Succinate; L-Aspartate; L-Glutamine; Fumarate; L-Asparagine; Citrate; Carbamoyl phosphate; Succinate semialdehyde; 4-Aminobutanoate; D-Glucosamine 6-phosphate; D-Aspartate; N-Carbamoyl-L-aspartate; 2-Oxoglutaramate; N-Acetyl-L-aspartate; 2-Oxosuccinamate; 5-Phosphoribosylamine; N-(L-Arginino)succinate; N6-(1,2-Dicarboxyethyl)-AMP; (S)-1-Pyrroline-5-carboxylate; N-Acetylaspartylglutamate; beta-Citryl-L-glutamate; N-Acetylaspartylglutamylglutamate

## Related pathways
- Glycolysis / Gluconeogenesis; Citrate cycle (TCA cycle); Arginine biosynthesis; Purine metabolism; Pyrimidine metabolism; Glycine, serine and threonine metabolism; Monobactam biosynthesis; Lysine biosynthesis; Arginine and proline metabolism; Histidine metabolism; beta-Alanine metabolism; Cyanoamino acid metabolism; D-Amino acid metabolism; Glutathione metabolism; Amino sugar and nucleotide sugar metabolism; Pyruvate metabolism; Glyoxylate and dicarboxylate metabolism; Butanoate metabolism; C5-Branched dibasic acid metabolism; Nicotinate and nicotinamide metabolism; Pantothenate and CoA biosynthesis; Porphyrin metabolism; Nitrogen metabolism
